Ectoine biosynthesis in Streptomyces lydicus

Class: Amine and polyamine biosynthesis. Proteins placed by automatic annotation (unreviewed entries).

Sub-pathway: L-ectoine from L-aspartate 4-semialdehyde
Step 1 of 3: diaminobutyrate--2-oxoglutarate transaminase (EC 2.6.1.76). Genes: SL103_09840 (A0A1D7VIC4)
  L-2,4-diaminobutanoate + 2-oxoglutarate = L-aspartate 4-semialdehyde + L-glutamate [RHEA:11160]
Step 2 of 3: diaminobutyrate acetyltransferase (EC 2.3.1.178). Genes: ectA (SL103_09845, A0A1D7VWJ2)
  L-2,4-diaminobutanoate + acetyl-CoA = (2S)-4-acetamido-2-aminobutanoate + CoA + H(+) [RHEA:16901]
Step 3 of 3: ectoine synthase (EC 4.2.1.108). Genes: ectC (SL103_09835, A0A1D7VJ13)
  (2S)-4-acetamido-2-aminobutanoate = L-ectoine + H2O [RHEA:17281]
